Anaplerotic Reactions in Algibacter aquaticus SK 16
Subsystem of EMBL GEMs Algibacter aquaticus SK 16, a genome-scale metabolic model of Algibacter aquaticus SK 16. It holds 6 reactions and 8 genes.
The model file names no subsystems; reactions are grouped by the subsystem or pathway that their identifiers have in BiGG, VMH, KEGG or MetaCyc, so a group may be only a fragment of its pathway.

- Acetyl-CoA + Glyoxylate + H2O -> CoA + H+ + L-Malate in the cytosol. Malate synthase (EC 2.3.3.9), no gene assigned.
- L-Malate + NADP+ -> CO2 + NADPH + Pyruvate in the cytosol. Malic enzyme (NADP) (EC 1.1.1.40), encoded by WP_069828639.1.
- H2O + Diphosphate -> H+ + 2 Phosphate in the cytosol. Inorganic diphosphatase (EC 3.6.1.1), encoded by WP_069829902.1 or WP_069830872.1 or WP_069831400.1 or WP_069832011.1.
- H2O + Inorganic triphosphate -> H+ + Phosphate + Diphosphate in the cytosol. Inorganic triphosphatase (EC 3.6.1.25), encoded by WP_069829902.1 or WP_069830872.1.
- CO2 + H2O + Phosphoenolpyruvate -> H+ + Oxaloacetate + Phosphate in the cytosol. Phosphoenolpyruvate carboxylase (EC 4.1.1.31), encoded by WP_069828895.1.
- ATP + Oxaloacetate -> ADP + CO2 + Phosphoenolpyruvate in the cytosol. Phosphoenolpyruvate carboxykinase (EC 4.1.1.49), encoded by WP_069828450.1 or WP_069828695.1.